One subsystem of EMBL GEMs Corynebacterium urealyticum DSM 7109, a genome-scale metabolic model of Corynebacterium urealyticum DSM 7109: 66 reactions and 31 genes.
The model file names no subsystems; reactions are grouped by the subsystem or pathway that their identifiers have in BiGG, VMH, KEGG or MetaCyc, so a group may be only a fragment of its pathway.

1. Adenosine deaminase, EC 3.5.4.4
   Adenosine + H+ + H2O -> Inosine + Ammonium  (cytosol)
   Genes: CKV82_RS09605 [WP_012359684_1]

2. Inosine hydrolase, EC 3.2.2.8
   H2O + Inosine -> Hypoxanthine + D-Ribose  (cytosol)
   Genes: CKV82_RS06110 [WP_012361003_1]

3. Hypoxanthine phosphoribosyltransferase (Hypoxanthine), EC 2.4.2.8
   Hypoxanthine + 5-Phospho-alpha-D-ribose 1-diphosphate -> IMP + Diphosphate  (cytosol)
   Genes: hpt [WP_012360938_1]

4. Purine-nucleoside phosphorylase (Inosine), EC 2.4.2.15
   Inosine + Phosphate <-> Hypoxanthine + Alpha-D-Ribose 1-phosphate  (cytosol)
   Genes: CKV82_RS09650 [WP_012359694_1]

5. Purine-nucleoside phosphorylase (Deoxyinosine), EC 2.4.2.4
   Deoxyinosine + Phosphate <-> 2-Deoxy-D-ribose 1-phosphate + Hypoxanthine  (cytosol)
   Genes: CKV82_RS09650 [WP_012359694_1]

6. Purine-nucleoside phosphorylase (Deoxyadenosine), EC 2.4.2.1
   Deoxyadenosine + Phosphate <-> 2-Deoxy-D-ribose 1-phosphate + Adenine  (cytosol)
   Genes: CKV82_RS09650 [WP_012359694_1]

7. Purine-nucleoside phosphorylase (Deoxyguanosine), EC 2.4.2.4
   Deoxyguanosine + Phosphate <-> 2-Deoxy-D-ribose 1-phosphate + Guanine  (cytosol)
   Genes: CKV82_RS09650 [WP_012359694_1]

8. Purine-nucleoside phosphorylase (Guanosine), EC 2.4.2.15
   Guanosine + Phosphate <-> Guanine + Alpha-D-Ribose 1-phosphate  (cytosol)
   Genes: CKV82_RS09650 [WP_012359694_1]

9. Purine-nucleoside phosphorylase (Adenosine), EC 2.4.2.1
   Adenosine + Phosphate <-> Adenine + Alpha-D-Ribose 1-phosphate  (cytosol)
   Genes: CKV82_RS09650 [WP_012359694_1]

10. Adenine phosphoribosyltransferase, EC 2.4.2.8
   Adenine + 5-Phospho-alpha-D-ribose 1-diphosphate -> AMP + Diphosphate  (cytosol)
   Genes: CKV82_RS01885 [WP_012360191_1]

11. Purine-nucleoside phosphorylase (Xanthosine), EC 2.4.2.1
   Phosphate + Xanthosine <-> Alpha-D-Ribose 1-phosphate + Xanthine  (cytosol)
   Genes: CKV82_RS09650 [WP_012359694_1]

12. Adenylate kinase, EC 2.7.4.3
   AMP + ATP <-> 2 ADP  (cytosol)
   Genes: CKV82_RS09225 [WP_012359608_1]

13. Adentylate kinase (GTP), EC 2.7.4.4
   AMP + GTP <-> ADP + GDP  (cytosol)
   Genes: CKV82_RS09225 [WP_012359608_1]

14. Adenylate cyclase, EC 4.6.1.1
   ATP -> CAMP + Diphosphate  (cytosol)
   Genes: CKV82_RS07690 [WP_012359325_1] or CKV82_RS06500 [WP_081477621_1]

15. 3',5'-cyclic-nucleotide phosphodiesterase, EC 3.1.4.53
   CAMP + H2O -> AMP + H+  (cytosol)

16. Ap4A synthetase, EC 2.7.7
   2 ATP + H+ -> P1,P4-Bis(5'-adenosyl) tetraphosphate + Diphosphate  (cytosol)
   Genes: lysS [WP_012360925_1]

17. Ap4A hydrolase, EC 3.6.1.41
   P1,P4-Bis(5'-adenosyl) tetraphosphate + H2O -> 2 ADP + 2 H+  (cytosol)

18. ATP amine hydrolysis (spontaneous), EC 3.5.4.18
   ATP + H+ + H2O -> ITP + Ammonium  (cytosol)
   Genes: none (spontaneous)

19. Adentylate kinase (ITP)
   AMP + ITP <-> ADP + IDP  (cytosol)
   Genes: CKV82_RS09225 [WP_012359608_1]

20. Nucleoside-triphosphatase (ITP), EC 3.6.1.5
   H2O + ITP -> H+ + IDP + Phosphate  (cytosol)
   Genes: rsgA [WP_012359742_1]

21. Nucleoside triphosphate pyrophosphorylase (itp), EC 3.6.1.8
   H2O + ITP -> H+ + IMP + Diphosphate  (cytosol)
   Genes: CKV82_RS04525 [WP_012360711_1]

22. Cytosine deaminase, EC 3.5.4.1
   Cytosine + H+ + H2O -> Ammonium + Uracil  (cytosol)
   Genes: CKV82_RS06925 [WP_012361160_1]

23. Uracil phosphoribosyltransferase, EC 2.4.2.9
   5-Phospho-alpha-D-ribose 1-diphosphate + Uracil -> Diphosphate + UMP  (cytosol)
   Genes: upp [WP_012359692_1] or pyrR [WP_012360213_1]

24. UMP kinase, EC 2.7.4.4
   ATP + UMP <-> ADP + UDP  (cytosol)
   Genes: WP_012360069.1 or der [WP_012360335_1]

25. Cytidylate kinase (CMP), EC 2.7.4.25
   ATP + CMP <-> ADP + CDP  (cytosol)
   Genes: der [WP_012360335_1]

26. Nucleoside-diphosphate kinase (ATP:CDP), EC 2.7.4.6
   ATP + CDP <-> ADP + CTP  (cytosol)
   Genes: ndk [WP_012360619_1]

27. Nucleoside-triphosphatase (CTP), EC 3.6.1.5
   CTP + H2O -> CDP + H+ + Phosphate  (cytosol)
   Genes: rsgA [WP_012359742_1]

28. Ribonucleoside-diphosphate reductase (CDP), EC 1.17.4.1
   CDP + Reduced thioredoxin -> DCDP + H2O + Oxidized thioredoxin  (cytosol)
   Genes: trxA [WP_012361242_1] or (nrdF [WP_012360725_1] and nrdE [WP_012360727_1])

29. Cytidylate kinase (dCMP), EC 2.7.4.25
   ATP + DCMP <-> ADP + DCDP  (cytosol)
   Genes: der [WP_012360335_1]

30. Nucleoside-diphosphate kinase (ATP:dCDP), EC 2.7.4.6
   ATP + DCDP <-> ADP + DCTP  (cytosol)
   Genes: ndk [WP_012360619_1]

31. DCTP deaminase, EC 3.5.4.13
   DCTP + H+ + H2O -> DUTP + Ammonium  (cytosol)
   Genes: dcd [WP_041628532_1]

32. DUTP diphosphatase, EC 3.6.1.23
   DUTP + H2O -> DUMP + H+ + Diphosphate  (cytosol)
   Genes: CKV82_RS00055 [WP_012359837_1] or dut [WP_012360155_1]

33. Thymidylate synthase, EC 2.1.1.45
   DUMP + 5,10-Methylenetetrahydrofolate -> 7,8-Dihydrofolate + DTMP  (cytosol)
   Genes: thyX [WP_012360110_1] or CKV82_RS04800 [WP_012360765_1]

34. DTMP kinase, EC 2.7.4.9
   ATP + DTMP <-> ADP + DTDP  (cytosol)
   Genes: CKV82_RS09840 [WP_012359732_1]

35. Nucleoside-diphosphate kinase (ATP:dTDP), EC 2.7.4.6
   ATP + DTDP <-> ADP + DTTP  (cytosol)
   Genes: ndk [WP_012360619_1]

36. Nucleoside triphosphate pyrophosphorylase (dttp), EC 3.6.1.19
   DTTP + H2O -> DTMP + H+ + Diphosphate  (cytosol)
   Genes: CKV82_RS00055 [WP_012359837_1]

37. Nucleoside-diphosphate kinase (ATP:dUDP), EC 2.7.4.6
   ATP + DUDP <-> ADP + DUTP  (cytosol)
   Genes: ndk [WP_012360619_1]

38. Nucleoside triphosphate pyrophosphorylase (dctp), EC 3.6.1.65
   DCTP + H2O -> DCMP + H+ + Diphosphate  (cytosol)
   Genes: CKV82_RS00055 [WP_012359837_1]

39. Nucleoside triphosphate pyrophosphorylase (ctp), EC 3.6.1.8
   CTP + H2O -> CMP + H+ + Diphosphate  (cytosol)
   Genes: CKV82_RS00055 [WP_012359837_1]

40. Deoxyadenosine deaminase, EC 3.5.4.4
   Deoxyadenosine + H+ + H2O -> Deoxyinosine + Ammonium  (cytosol)

41. GTP diphosphohydrolase, EC 3.6.1.5
   GTP + 2 H2O -> GMP + 2 H+ + 2 Phosphate  (cytosol)
   Genes: CKV82_RS01890 [WP_012360192_1]

42. Guanylate kinase (GMP:ATP), EC 2.7.4.8
   ATP + GMP <-> ADP + GDP  (cytosol)
   Genes: gmk [WP_012360220_1]

43. GTP amine hydrolysis (spontaneous)
   GTP + H+ + H2O -> Ammonium + XTP  (cytosol)
   Genes: none (spontaneous)

44. Nucleoside triphosphate pyrophosphorylase (xtp), EC 3.6.1.66
   H2O + XTP -> H+ + Diphosphate + Xanthosine 5'-phosphate  (cytosol)
   Genes: CKV82_RS04525 [WP_012360711_1]

45. Nucleoside-diphosphate kinase (ATP:GDP), EC 2.7.4.6
   ATP + GDP <-> ADP + GTP  (cytosol)
   Genes: ndk [WP_012360619_1]

46. Nucleoside-diphosphate kinase (ATP:UDP), EC 2.7.4.6
   ATP + UDP <-> ADP + UTP  (cytosol)
   Genes: ndk [WP_012360619_1]

47. Nucleoside triphosphate pyrophosphorylase (utp), EC 3.6.1.8
   H2O + UTP -> H+ + Diphosphate + UMP  (cytosol)
   Genes: CKV82_RS00055 [WP_012359837_1]

48. Nicotinate-nucleotide adenylyltransferase, EC 2.7.7.18
   ATP + H+ + Nicotinate D-ribonucleotide <-> Deamino-NAD+ + Diphosphate  (cytosol)
   Genes: nadD [WP_012360611_1]

49. Nucleoside-triphosphatase (GTP), EC 3.6.5.6
   GTP + H2O -> GDP + H+ + Phosphate  (cytosol)
   Genes: rsgA [WP_012359742_1]

50. Nucleoside triphosphate pyrophosphorylase (gtp), EC 3.6.1.8
   GTP + H2O -> GMP + H+ + Diphosphate  (cytosol)
   Genes: CKV82_RS00055 [WP_012359837_1] or CKV82_RS01035 [WP_012360025_1]

51. Nucleoside triphosphate pyrophosphorylase (atp), EC 3.6.1.8
   ATP + H2O -> AMP + H+ + Diphosphate  (cytosol)
   Genes: CKV82_RS00055 [WP_012359837_1]

52. Nucleoside triphosphate tripolyhydrolase
   GTP + H2O -> Guanosine + Inorganic triphosphate  (cytosol)
   Genes: CKV82_RS03790 [WP_012360568_1]

53. Ribonucleoside-diphosphate reductase (ADP), EC 1.17.4.1
   ADP + Reduced thioredoxin -> DADP + H2O + Oxidized thioredoxin  (cytosol)
   Genes: trxA [WP_012361242_1]

54. Deoxyadenylate kinase, EC 2.7.4.3
   ATP + DAMP <-> ADP + DADP  (cytosol)

55. Nucleoside-diphosphate kinase (ATP:dADP), EC 2.7.4.6
   ATP + DADP <-> ADP + DATP  (cytosol)
   Genes: ndk [WP_012360619_1]

56. DATP amine hydrolysis (spontaneous)
   DATP + H+ + H2O -> DITP + Ammonium  (cytosol)
   Genes: none (spontaneous)

57. Nucleoside triphosphate pyrophosphorylase (ditp), EC 3.6.1.66
   DITP + H2O -> DIMP + H+ + Diphosphate  (cytosol)
   Genes: CKV82_RS04525 [WP_012360711_1]

58. 5'-nucleotidase (dIMP)
   DIMP + H2O -> Deoxyinosine + Phosphate  (cytosol)

59. Nucleoside triphosphate pyrophosphorylase (datp), EC 3.6.1.19
   DATP + H2O -> DAMP + H+ + Diphosphate  (cytosol)
   Genes: CKV82_RS00055 [WP_012359837_1]

60. Ribonucleoside-diphosphate reductase (GDP), EC 1.17.4.1
   GDP + Reduced thioredoxin -> DGDP + H2O + Oxidized thioredoxin  (cytosol)
   Genes: trxA [WP_012361242_1] or (nrdF [WP_012360725_1] and nrdE [WP_012360727_1])

61. Deoxyguanylate kinase (dGMP:ATP), EC 2.7.4.8
   ATP + DGMP <-> ADP + DGDP  (cytosol)
   Genes: gmk [WP_012360220_1]

62. Nucleoside-diphosphate kinase (ATP:dGDP), EC 2.7.4.6
   ATP + DGDP <-> ADP + DGTP  (cytosol)
   Genes: ndk [WP_012360619_1]

63. Nucleoside triphosphate pyrophosphorylase (dgtp), EC 3.6.1.19
   DGTP + H2O -> DGMP + H+ + Diphosphate  (cytosol)
   Genes: CKV82_RS00055 [WP_012359837_1] or CKV82_RS01035 [WP_012360025_1]

64. Nucleoside triphosphate tripolyhydrolase, EC 3.1.5.1
   DGTP + H2O -> Deoxyguanosine + Inorganic triphosphate  (cytosol)
   Genes: CKV82_RS03790 [WP_012360568_1]

65. Ribonucleoside-diphosphate reductase (UDP), EC 1.17.4.1
   Reduced thioredoxin + UDP -> DUDP + H2O + Oxidized thioredoxin  (cytosol)
   Genes: trxA [WP_012361242_1]

66. Xanthosine hydrolase, EC 3.2.2.1
   H2O + Xanthosine -> D-Ribose + Xanthine  (cytosol)

Genes: CKV82_RS09605, CKV82_RS09225, CKV82_RS07690, CKV82_RS06500, CKV82_RS01885, lysS, CKV82_RS06925, der, dcd, gmk, CKV82_RS09840, CKV82_RS00055, dut, CKV82_RS01890, hpt, CKV82_RS06110, ndk, nadD, rsgA, CKV82_RS01035, CKV82_RS04525, CKV82_RS03790, CKV82_RS09650, trxA, nrdF, nrdE, thyX, CKV82_RS04800, WP_012360069.1, upp, pyrR

Subsystem: Nucleotide Salvage Pathway